tRNA modification in Ensifer adhaerens Casida A

Genome GCF_000697965.2 (Alphaproteobacteria); 43 of 67 orthologous groups present.

- DusA, tRNA-dihydrouridine synthase (COG0042; EC 1.3.1.91): FA04_RS06105 (WP_034795782.1, 347 aa), FA04_RS08435 (WP_034788485.1, 363 aa)
- MiaA, tRNA A37 N6-isopentenylltransferase MiaA (COG0324; EC 2.5.1.75): FA04_RS10620 (WP_034792634.1, 303 aa)
- MiaB, tRNA A37 methylthiotransferase MiaB (COG0621; EC 2.8.4.3): FA04_RS00220 (WP_034797403.1, 466 aa), FA04_RS17110 (WP_034802815.1, 424 aa)
- TsaB, tRNA A37 threonylcarbamoyladenosine modification protein TsaB (COG1214): FA04_RS00205 (WP_034797409.1, 219 aa)
- TsaC, tRNA A37 threonylcarbamoyladenosine synthetase subunit TsaC/SUA5/YrdC (COG0009; EC 2.7.7.87): FA04_RS02485 (WP_034801125.1, 324 aa)
- TsaD, tRNA A37 threonylcarbamoyltransferase TsaD (COG0533; EC 2.3.1.234): FA04_RS16680 (WP_034802592.1, 364 aa)
- TsaE, tRNA A37 threonylcarbamoyladenosine biosynthesis protein TsaE (COG0802): FA04_RS17930 (WP_082572943.1, 503 aa)
- TcdA, tRNA A37 threonylcarbamoyladenosine dehydratase (COG1179): FA04_RS32355 (WP_034796311.1, 295 aa)
- Bud32, tRNA A37 threonylcarbamoyltransferase component Bud32 (COG3642): FA04_RS19135 (WP_051659681.1, 257 aa)
- TrmB, tRNA G46 N7-methylase TrmB (COG0220; EC 2.1.1.33): FA04_RS00255 (WP_034797389.1, 232 aa)
- TrmD, tRNA G37 N-methylase TrmD (COG0336; EC 2.1.1.228): FA04_RS17070 (WP_034803117.1, 230 aa)
- MnmA, tRNA U34 2-thiouridine synthase MnmA/TrmU, contains the PP-loop ATPase domain (COG0482; EC 2.8.1.13): FA04_RS14400 (WP_051659745.1, 417 aa)
- MnmC, tRNA U34 5-methylaminomethyl-2-thiouridine-forming methyltransferase MnmC (COG4121; EC 2.1.1.61): FA04_RS12535 (WP_034789095.1, 238 aa)
- MnmE, tRNA U34 5-carboxymethylaminomethyl modifying GTPase MnmE/TrmE (COG0486): FA04_RS17725 (WP_034800142.1, 442 aa)
- MnmG, tRNA U34 5-carboxymethylaminomethyl modifying enzyme MnmG/GidA (COG0445): FA04_RS17720 (WP_034800143.1, 627 aa)
- PcnB, tRNA nucleotidyltransferase/poly(A) polymerase (COG0617; EC 2.7.7.72): FA04_RS12140 (WP_034788818.1, 419 aa)
- QueA, S-adenosylmethionine:tRNA-ribosyltransferase-isomerase (queuine synthetase) (COG0809; EC 2.4.99.17): FA04_RS07295 (WP_034791364.1, 360 aa)
- QueC, 7-cyano-7-deazaguanine synthase (queuosine biosynthesis) (COG0603; EC 6.3.4.20): FA04_RS20770 (WP_034789627.1, 236 aa)
- QueD, 6-pyruvoyl-tetrahydropterin synthase (COG0720; EC 4.1.2.50): FA04_RS20775 (WP_034789625.1, 118 aa)
- QueE, 7-carboxy-7-deazaguanine synthase NrdG/QueE (COG0602; EC:4.3.99.3): FA04_RS20780 (WP_034789624.1, 245 aa)
- QueFC, NADPH-dependent 7-cyano-7-deazaguanine reductase QueF, C-terminal domain (COG0780; EC 1.7.1.13): FA04_RS12245 (WP_034788869.1, 154 aa)
- QueG, Epoxyqueuosine reductase QueG (queuosine biosynthesis) (COG1600; EC 1.17.99.6): FA04_RS19420 (WP_034804502.1, 390 aa)
- Gcd14, tRNA A58 N-methylase Trm61 (COG2519; EC 2.1.1.220): FA04_RS00825 (WP_034797138.1, 277 aa)
- SpoU, tRNA G18 (ribose-2'-O)-methylase SpoU (COG0566; EC 2.1.1.34): FA04_RS00145 (WP_034797439.1, 286 aa), FA04_RS05405 (WP_034795465.1, 291 aa), FA04_RS14450 (WP_034806450.1, 278 aa)
- TadA, tRNA(Arg) A34 adenosine deaminase TadA (COG0590; EC 3.5.4.33): FA04_RS02145 (WP_034800979.1, 149 aa), FA04_RS06155 (WP_034795738.1, 195 aa), FA04_RS09655 (WP_034793244.1, 201 aa), FA04_RS19720 (WP_034797521.1, 156 aa)
- RluF, tRNA(Tyr)-35 pseudouridylate synthase RluF (COG1187): FA04_RS02150 (WP_034800981.1, 691 aa), FA04_RS19835 (WP_034787707.1, 261 aa)
- Tgt, Queuine/archaeosine tRNA-ribosyltransferase (COG0343; EC 2.4.2.29): FA04_RS07300 (WP_034791366.1, 376 aa)
- TilS, tRNA(Ile)-lysidine synthase TilS/MesJ or tRNA-C32 2-thiocytidine synthase TtcA (COG0037; EC 6.3.4.19;EC 2.8.1.-): FA04_RS07705 (WP_034794511.1, 293 aa), FA04_RS14820 (WP_051659729.1, 421 aa)
- Trm4, tRNA-C34 or C48 C5-methylase Trm4/Trm9 (COG0144; EC:2.1.1.229;EC 2.1.1.-): FA04_RS17645 (WP_034800158.1, 470 aa), FA04_RS19405 (WP_034804507.1, 428 aa)
- Trm7, tRNA-C32/G34 (ribose-2'-O)-methylase Trm7 (COG0293; EC 2.1.1.205): FA04_RS01925 (WP_034800892.1, 245 aa)
- TrmA, tRNA/tmRNA/rRNA uracil-C5-methylase, TrmA/RlmC/RlmD family (COG2265; EC 2.1.1.35;EC 2.1.1.189;EC 2.1.1.190): FA04_RS02545 (WP_034801145.1, 416 aa)
- TrmFO, Folate-dependent tRNA-U54 methylase TrmFO/GidA (COG1206; EC 2.1.1.74): FA04_RS06555 (WP_034796601.1, 472 aa)
- TrmJ, tRNA-C32,U32 (ribose-2'-O)-methylase TrmJ or a related methyltransferase (COG0565; EC 2.1.1.200): FA04_RS07750 (WP_034794549.1, 276 aa)
- Dcm, tRNA-C38 C5-methylase DNMT2/TRDMT1 (COG0270; EC 2.1.1.204): FA04_RS27630 (WP_034796810.1, 499 aa), FA04_RS34315 (WP_034806285.1, 263 aa)
- CmoB, tRNA-U34 carboxymethyltransferase CmoB (COG0500; EC 2.5.1.-): FA04_RS16055 (WP_034787222.1, 347 aa), FA04_RS30035 (WP_034803348.1, 337 aa)
- CmoM, tRNA-U34 5-carboxymethoxyuridine methylase CmoM (COG2227; EC:2.1.1.-): FA04_RS05965 (WP_051659339.1, 297 aa), FA04_RS09410 (WP_051659275.1, 243 aa), FA04_RS12775 (WP_034793964.1, 383 aa), FA04_RS12795 (WP_034793975.1, 410 aa), FA04_RS13645 (WP_034797712.1, 248 aa), FA04_RS24195 (WP_034798056.1, 241 aa), FA04_RS28060 (WP_051659562.1, 233 aa), FA04_RS31860 (WP_034803387.1, 223 aa)
- TapT, tRNA-U47 aminocarboxypropyltransferase TapT (COG1187; EC:2.5.1.25): FA04_RS02150 (WP_034800981.1, 691 aa), FA04_RS19835 (WP_034787707.1, 261 aa)
- TrmL, tRNA(Leu) C34 or U34 (ribose-2'-O)-methylase TrmL, contains SPOUT domain (COG0219; EC 2.1.1.207): FA04_RS07930 (WP_034795003.1, 153 aa)
- TrmN6, tRNA1(Val) A37 N6-methylase TrmN6 (COG4123; EC 2.1.1.223): FA04_RS02370 (WP_034801071.1, 256 aa)
- TrmO, tRNA (Thr-GGU) A37 N6-methylase (COG1720; EC 2.1.1.-): FA04_RS22915 (WP_034799650.1, 173 aa)
- TrmR, tRNA 5-hydroxyU34 O-methylase TrmR/YrrM (COG4122; EC 2.1.1.-): FA04_RS10460 (WP_034793622.1, 217 aa)
- TruA, tRNA-U38,U39,U40 pseudouridine synthase TruA (COG0101; EC 5.4.99.12): FA04_RS00300 (WP_034797373.1, 247 aa)
- TruB, tRNA-U55 pseudouridine synthase TruB (COG0130; EC 5.4.99.25): FA04_RS18775 (WP_034804752.1, 311 aa)
Not found in this genome: MiaE (COG4445), Pcc1 (COG2892), Trm11 (COG1041), CCA1 (COG1746), Cgi121 (COG1617), Pus10 (COG1258), SEN2 (COG1676), SelU (COG2603), Tan1 (COG1818), Thg1 (COG4021), TiaS (COG1571), TmcA (COG1444), TmcAL (COG1323), Trl1 (COG5324), Trm5 (COG2520), TrmK (COG2384), TrmY (COG1901), Trm1 (COG1867), Trm10 (COG2419), Trm14 (COG0116), TruD (COG0585), Tyw1 (COG0731), Tyw3 (COG1590),  (COG2117)
